Exchange and demand reactions in Novosphingobium naphthalenivorans NBRC 102051
Subsystem of EMBL GEMs Novosphingobium naphthalenivorans NBRC 102051, a genome-scale metabolic model of Novosphingobium naphthalenivorans NBRC 102051. It holds 175 reactions.

Boundary reactions, extracellular space, both ways: D-Glucose; H2O; H+; 2-Phosphoglycolate; 3,4-Dihydroxybenzoate; L-Leucine; 3-Methylbutanoic acid; L-alanine-D-glutamate-meso-2,6-diaminoheptanedioate; 4-Hydroxybenzaldehyde; 4-Hydroxybenzoate; Chloride; L-alanine-D-glutamate-meso-2,6-diaminoheptanedioate-D-alanine; 5-Methylthio-D-ribose; Dextrin; L-Arabinose; Acetaldehyde; Acetate; Choline; Phosphate; Adenosine; Inosine; Ammonium; Adenine; 2-Oxoglutarate; L-Malate; D-Alanyl-D-alanine; D-Alanine; L-Arginine; AMP; Cys-Gly; Maltose; Maltotriose; D Arabinose; Fe3+; L-Lysine; Ornithine; L-Aspartate; Arsenite; Arsenate; Potassium; L-Proline; Methanol; Butanol; Butyrate (n-C4:0); Benzoate; Calcium; Cellulose (n=4 repeating units); Citrate; Magnesium; Mn2+; Co2+; Zinc; Succinate; Formate; Oxalate; CMP; CO2; Coenzyme A; Cu2+; Cu+; O2; L-Glutamate; Cytidine; Diacetyl; Deoxyadenosine; DAMP; Decanoate (n-C10:0); DCMP; Deoxycytidine; Dodecanoate (n-C12:0); DGMP; DTMP; Deoxyuridine; Celluose (n=500 repeating units, beta-1,4 glc); D-Galacturonate; Hexadecanoate (n-C16:0); Hexadecenoate (n-C16:1); Octadecanoate (n-C18:0); Octadecenoate (n-C18:1); Tetradecanoate (n-C14:0); Ethanol; H2; Fe2+; Enterochelin; Fe-enterobactin; Formamide; D-Fructose; Fumarate; Glycerophosphoglycerol; D-Galactose; D-Galactonate; D-Galactarate; Reduced glutathione; D-Glucuronate; Beta-1,3/1,4-glucan (Barley, n=1500, Glc beta1->3,4 Glc); Beta-1,3/1,4-glucan (Barley, n=6, Glc beta1->3,4 Glc); Beta-1,3/1,4-glucan (Barley, n=4, Glc beta1->3,4 Glc); Glycine betaine; Glycolate; Glycerol; GMP; Guanosine; Guanine; Hydrogen sulfide; 3-hydroxycinnamic acid; 4-Hydroxyphenylacetate; 3-(3-hydroxy-phenyl)propionate; Hypoxanthine; Hexanoate (n-C6:0); Taurine; Isobutyrate; L-Isoleucine; IMP; Alpha L Arabinan; Lactose; L-alanine-D-glutamate; L-alanine-L-glutamate; D-Malate; Two linked disacharide pentapeptide murein units (uncrosslinked, middle of chain); Two disacharide linked murein units, pentapeptide crosslinked tetrapeptide (A2pm->D-ala) (middle of chain); Three disacharide linked murein units (pentapeptide crosslinked tetrapeptide (A2pm->D-ala) tetrapeptide corsslinked tetrapeptide (A2pm->D-ala)) (middle of chain); Two disacharide linked murein units, tetrapeptide corsslinked tetrapeptide (A2pm->D-ala) (middle of chain); Three disacharide linked murein units (tetrapeptide crosslinked tetrapeptide (A2pm->D-ala) & tetrapeptide corsslinked tetrapeptide (A2pm->D-ala)) (middle of chain); Two linked disacharide pentapeptide and tetrapeptide murein units (uncrosslinked, middle of chain); Two linked disacharide tetrapeptide murein units (uncrosslinked, middle of chain); Two linked disacharide tetrapeptide and tripeptide murein units (uncrosslinked, middle of chain); Two linked disacharide pentapeptide and tripeptide murein units (uncrosslinked, middle of chain); Melibiose; Molybdate; NMN; Nitrite; UMP; N Ribosylnicotinamide C11H15N2O5; Nitrate; Nitric oxide; Uridine; Oxaloacetate; Undecaprenyl diphosphate galactose-rhamnose-mannose-abequose-acetyl; Octanoate (n-C8:0); Orotate; Phthiocerol dimycocerosate A (Mtb); (R)-Pantothenate; Propionate (n-C3:0); Phenylpropanoate; L-Prolinylglycine; P-methyltoluene; Pyridoxine; Pyruvate; Sulfate; L-Valine.
Boundary reactions, extracellular space, both ways: Spermidine; Salmochelin-S4-Fe-III; Salmochelin-S4; D-Sorbitol; Shikimate; Sulfite; Sulfur; Sucrose; Thymidine; Toluene; Trehalose; Thiosulfate; Tetradecenoate (n-C14:1); Vanillin; Vanillate; Xanthine; Xanthosine 5'-phosphate; Xanthosine.
Boundary reactions, cytosol, leaves the system: P-Cresol; 4-Hydroxy-benzyl alcohol; 5'-deoxyribose; Bis-molybdopterin guanine dinucleotide; Heme O; Lipoate (protein bound); Siroheme.